One subsystem of EMBL GEMs Thiomicrospira aerophila AL3, a genome-scale metabolic model of Thiomicrospira aerophila AL3: 10 reactions and 13 genes.
The model file names no subsystems; reactions are grouped by the subsystem or pathway that their identifiers have in BiGG, VMH, KEGG or MetaCyc, so a group may be only a fragment of its pathway.

- ATP + Alpha-D-Ribose 5-phosphate ⇌ AMP + H+ + 5-Phospho-alpha-D-ribose 1-diphosphate in the cytosol. Phosphoribosylpyrophosphate synthetase (EC 2.7.6.1), encoded by WP_006460927.1.
- ATP + 5-Phospho-alpha-D-ribose 1-diphosphate → Diphosphate + 1-(5-Phosphoribosyl)-ATP in the cytosol. ATP phosphoribosyltransferase (EC 2.4.2.17), encoded by WP_006460601.1.
- H2O + 1-(5-Phosphoribosyl)-ATP → H+ + Diphosphate + 1-(5-Phosphoribosyl)-AMP in the cytosol. Phosphoribosyl-ATP pyrophosphatase (EC 3.6.1.31), encoded by WP_006460188.1 or WP_006460805.1.
- H2O + 1-(5-Phosphoribosyl)-AMP → 1-(5-Phosphoribosyl)-5-[(5-phosphoribosylamino)methylideneamino]imidazole-4-carboxamide in the cytosol. Phosphoribosyl-AMP cyclohydrolase (EC 3.5.4.19), encoded by WP_006460805.1.
- 1-(5-Phosphoribosyl)-5-[(5-phosphoribosylamino)methylideneamino]imidazole-4-carboxamide ⇌ 5-[(5-phospho-1-deoxyribulos-1-ylamino)methylideneamino]-1-(5-phosphoribosyl)imidazole-4-carboxamide in the cytosol. 1-(5-phosphoribosyl)-5-[(5-phosphoribosylamino)methylideneamino)imidazole-4-carboxamide isomerase (EC 5.3.1.16), encoded by WP_006460190.1.
- L-Glutamine + 5-[(5-phospho-1-deoxyribulos-1-ylamino)methylideneamino]-1-(5-phosphoribosyl)imidazole-4-carboxamide → 5-Amino-1-(5-Phospho-D-ribosyl)imidazole-4-carboxamide + D-erythro-1-(Imidazol-4-yl)glycerol 3-phosphate + L-Glutamate + H+ in the cytosol. Imidazole-glycerol-3-phosphate synthase (EC 4.1.3.-), encoded by WP_006460189.1 and WP_006460191.1.
- D-erythro-1-(Imidazol-4-yl)glycerol 3-phosphate → H2O + 3-(Imidazol-4-yl)-2-oxopropyl phosphate in the cytosol. Imidazoleglycerol-phosphate dehydratase (EC 4.2.1.19), encoded by WP_006460192.1.
- L-Glutamate + 3-(Imidazol-4-yl)-2-oxopropyl phosphate → 2-Oxoglutarate + L-Histidinol phosphate in the cytosol. Histidinol-phosphate transaminase (EC 2.6.1.9), encoded by WP_006460274.1 or WP_006460599.1.
- H2O + L-Histidinol phosphate → L-Histidinol + Phosphate in the cytosol. Histidinol-phosphatase (EC 3.1.3.15), encoded by WP_006459375.1 or WP_006460593.1.
- H2O + L-Histidinol + 2 NAD+ → 3 H+ + L-Histidine + 2 NADH in the cytosol. Histidinol dehydrogenase (EC 1.1.1.23), encoded by WP_006460600.1.

Subsystem: Histidine metabolism